# Photosynthesis > calvin cycle > ribulose-1,5-bisphosphat carboxylase/oxygenase (RuBisCo) activity > RuBisCo assembly > assembly factor (RAF1)

Organism: Musa acuminata
Source: MapMan bin assignment (PLAZA 5.0)

Genes assigned to this bin (1):
- Ma11_g15600

Identifier: 1.2.1.2.5
Parent bin: Photosynthesis > calvin cycle > ribulose-1,5-bisphosphat carboxylase/oxygenase (RuBisCo) activity > RuBisCo assembly
